Organism: Candidozyma haemuli. Proteins placed by automatic annotation (unreviewed entries).

Other members. Genes: CXQ85_004255 (A0A2V1ARP7)

Pathway: 7,8-dihydroneopterin triphosphate biosynthesis (cofactor biosynthesis) in Candidozyma haemuli.
